Fructose and mannose metabolism in Butyricimonas synergistica DSM 23225
Subsystem of AGORA2 Butyricimonas synergistica DSM 23225, a genome-scale metabolic model of Butyricimonas synergistica DSM 23225, version 2.01. It holds 10 reactions and 9 genes.

- D-Fructose 1-phosphate <=> Dihydroxyacetone phosphate + D-Glyceraldehyde in the cytosol. D-Fructose 1-Phosphate D-Glyceraldehyde-3-Phosphate-Lyase (EC 4.1.2.13), encoded by g.29568.CDS.3885.
- L-Fuculose 1-phosphate <=> Dihydroxyacetone phosphate + (S)-lactaldehyde in the cytosol. L-fuculose 1-phosphate aldolase (EC 4.1.2.17), encoded by g.29568.CDS.3733.
- ATP + D-Glyceraldehyde => ADP + Glyceraldehyde 3-phosphate + H+ in the cytosol. Triokinase (EC 2.7.1.28), encoded by g.29568.CDS.443.
- ATP + D-Mannose => ADP + H+ + D-Mannose 6-phosphate in the cytosol. Hexokinase (D-Mannose:ATP) (EC 2.7.1.1, 2.7.1.7), no gene assigned.
- D-Mannose 6-phosphate <=> D-Fructose 6-phosphate in the cytosol. Mannose-6-Phosphate Isomerase (EC 5.3.1.8), encoded by g.29568.CDS.2403.
- D-Mannose 1-phosphate <=> D-Mannose 6-phosphate in the cytosol. Phosphomannomutase (EC 5.4.2.8), encoded by g.29568.CDS.1860.
- GDP + H+ + D-Mannose 1-phosphate => GDP-alpha-D-mannose(2-) + phosphate in the cytosol. Mannose-1-Phosphate Guanylyltransferase (GDP) (EC 2.7.7.22), encoded by g.29568.CDS.1468 or g.29568.CDS.1468.
- H2O + mannotriose (beta-1,4) <=> D-Galactose + Melibiose in the cytosol. Alpha-galactosidase (EC 3.2.1.22), encoded by g.29568.CDS.301.
- D-glucose <=> D-Fructose in the cytosol. xylose isomerase (EC 5.3.1.5), encoded by g.29568.CDS.315.
- ATP + D-Fructose => ADP + D-Fructose 6-phosphate + H+ in the cytosol. Hexokinase (D-Fructose:ATP) (EC 2.7.1.1, 2.7.1.4), encoded by g.29568.CDS.1152.